Organism: Populus trichocarpa
Source: MapMan bin assignment (PLAZA 5.0)

Ferredoxin carrier activities (10):
LOC7474207, LOC18098271, LOC7480754, LOC18098115, LOC18096958, LOC7471708, LOC7477164, LOC7486907, LOC7474908, LOC7467494

Ferredoxin-NADP reductase (FNR) activity (10):
- LOC127903881 (protein TIC 62, chloroplastic-like)
- LOC18099184 (ferredoxin--NADP reductase, leaf isozyme, chloroplastic)
- LOC18101088 (ferredoxin--NADP reductase, leaf isozyme, chloroplastic)
- LOC7456397 (protein TIC 62, chloroplastic)
- LOC7461193 (protein TIC 62, chloroplastic)
- LOC7466315 (light-regulated protein 1, chloroplastic)
- LOC7494142 (rhodanese-like domain-containing protein 4, chloroplastic)
- LOC7497240 (rhodanese-like domain-containing protein 4, chloroplastic)
- Potri.001G066400
- Potri.003G163402

MapMan bin: Photosynthesis > photophosphorylation > linear electron flow
Identifier: 1.1.5
Parent bin: Photosynthesis > photophosphorylation
Child terms with annotated genes: Photosynthesis > photophosphorylation > linear electron flow > ferredoxin electron carrier activities (10); Photosynthesis > photophosphorylation > linear electron flow > ferredoxin-NADP reductase (FNR) activity (10)
